Organism: Butyrivibrio hungatei. Proteins placed by automatic annotation (unreviewed entries).

Other members. Genes: SAMN02910451_00045 (A0A1G5AAV9)

Pathway: xylan degradation (glycan degradation) in Butyrivibrio hungatei.
